N(7)-methylguanine-tRNA biosynthesis in Lachancea nothofagi CBS 11611

Class: tRNA modification. Proteins placed by automatic annotation (unreviewed entries).

Member: tRNA (guanine(46)-N(7))-methyltransferase (EC 2.1.1.33). Genes: TRM8 (LANO_0E10946G, A0A1G4JX67)
  guanosine(46) in tRNA + S-adenosyl-L-methionine = N(7)-methylguanosine(46) in tRNA + S-adenosyl-L-homocysteine [RHEA:42708]
Other members. Genes: LANO_0H05468G (A0A1G4KLH4)
